# Basal transcription factors - Aspergillus niger (black aspergilli)
KEGG pathway ang03022
Organism: Aspergillus niger (black aspergilli) (Eukaryotes > Fungi > Ascomycetes > Eurotiomycetes)
Genes are placed on KEGG's reference pathway by orthology. The organism may not use every step.
Class: Genetic Information Processing > Transcription

Genes:
- An01g12770: uncharacterized protein [K03122]
- An15g05920: uncharacterized protein [K03123]
- An02g06230: uncharacterized protein [K03124]
- An16g03940: uncharacterized protein [K03120]
- An11g05530: uncharacterized protein [K23358; EC 2.3.1.48]
- An16g07860: uncharacterized protein [K03128]
- An15g03370: uncharacterized protein [K03132]
- An15g03360: uncharacterized protein [K14650]
- An18g04480: uncharacterized protein [K03134]
- An01g05300: uncharacterized protein [K03130]
- An11g10400: uncharacterized protein [K03126]
- An09g06070: uncharacterized protein [K03131]
- An01g12600: uncharacterized protein [K03133]
- An18g02130: uncharacterized protein [K03140]
- An09g06040: uncharacterized protein [K03135]
- An08g00890: uncharacterized protein [K03127]
- An12g03710: uncharacterized protein [K03136]
- An08g10350: uncharacterized protein [K03137]
- An01g00040: uncharacterized protein [K03138]
- An16g07220: uncharacterized protein [K03139; EC 5.6.2.-]
- An04g04810: uncharacterized protein [K03141]
- An09g06810: uncharacterized protein [K03142]
- An18g03180: uncharacterized protein [K03143]
- An14g00480: uncharacterized protein [K03144]
- An09g05640: uncharacterized protein [K10843; EC 5.6.2.4]
- An08g07060: uncharacterized protein [K10844; EC 5.6.2.3]
- An09g01660: uncharacterized protein [K10845]
- An13g00070: uncharacterized protein [K02202; EC 2.7.11.22, 2.7.11.23]
- An04g03810: uncharacterized protein [K10842]

Related pathways:
- RNA polymerase; Nucleotide excision repair
